UDP-alpha-D-xylose biosynthesis in Candidatus Nitrospira nitrosa

Class: Nucleotide-sugar biosynthesis. Proteins placed by automatic annotation (unreviewed entries).

Other members. Genes: COMA1_50065 (A0A0S4LNQ0)
